# C.cajan_13788 targets

Organism: Cajanus cajan
Source: PlantRegMap
Method: promoter scan with the factor's binding motif, no further support

Genes with the motif in their promoter (912):
C.cajan_00022 C.cajan_00025 C.cajan_00037 C.cajan_00155 C.cajan_00181 C.cajan_00182 C.cajan_00249 C.cajan_00303 C.cajan_00340 C.cajan_00343 C.cajan_00368 C.cajan_00374 C.cajan_00376 C.cajan_00382 C.cajan_00452 C.cajan_00468 C.cajan_00505 C.cajan_00509 C.cajan_00533 C.cajan_00552 C.cajan_00555 C.cajan_00566 C.cajan_00709 C.cajan_00728 C.cajan_00838
C.cajan_00853 C.cajan_01022 C.cajan_01097 C.cajan_01143 C.cajan_01217 C.cajan_01475 C.cajan_01516 C.cajan_01522 C.cajan_01742 C.cajan_01939 C.cajan_01974 C.cajan_01980 C.cajan_02036 C.cajan_02058 C.cajan_02142 C.cajan_02167 C.cajan_02246 C.cajan_02254 C.cajan_02256 C.cajan_02258 C.cajan_02409 C.cajan_02443 C.cajan_02456 C.cajan_02496 C.cajan_02501
C.cajan_02510 C.cajan_02546 C.cajan_02551 C.cajan_02552 C.cajan_02553 C.cajan_02620 C.cajan_02635 C.cajan_02736 C.cajan_02737 C.cajan_02762 C.cajan_02781 C.cajan_02800 C.cajan_02827 C.cajan_02876 C.cajan_02881 C.cajan_02931 C.cajan_02993 C.cajan_03069 C.cajan_03273 C.cajan_03320 C.cajan_03368 C.cajan_03400 C.cajan_03453 C.cajan_03483 C.cajan_03500
C.cajan_03534 C.cajan_03582 C.cajan_03639 C.cajan_03780 C.cajan_03858 C.cajan_03874 C.cajan_03921 C.cajan_03926 C.cajan_03961 C.cajan_04129 C.cajan_04189 C.cajan_04220 C.cajan_04228 C.cajan_04357 C.cajan_04402 C.cajan_04479 C.cajan_04498 C.cajan_04560 C.cajan_04622 C.cajan_04718 C.cajan_04720 C.cajan_04769 C.cajan_04847 C.cajan_04848 C.cajan_04885
C.cajan_04893 C.cajan_05053 C.cajan_05227 C.cajan_05240 C.cajan_05310 C.cajan_05315 C.cajan_05449 C.cajan_05592 C.cajan_05603 C.cajan_05683 C.cajan_05700 C.cajan_05709 C.cajan_05741 C.cajan_05748 C.cajan_05773 C.cajan_05818 C.cajan_05965 C.cajan_05977 C.cajan_06002 C.cajan_06023 C.cajan_06025 C.cajan_06081 C.cajan_06117 C.cajan_06145 C.cajan_06468
C.cajan_06472 C.cajan_06474 C.cajan_06620 C.cajan_06650 C.cajan_06652 C.cajan_06710 C.cajan_06806 C.cajan_06842 C.cajan_06843 C.cajan_06849 C.cajan_06861 C.cajan_06937 C.cajan_06942 C.cajan_06947 C.cajan_06958 C.cajan_07010 C.cajan_07088 C.cajan_07137 C.cajan_07151 C.cajan_07162 C.cajan_07164 C.cajan_07244 C.cajan_07289 C.cajan_07293 C.cajan_07311
C.cajan_07407 C.cajan_07468 C.cajan_07477 C.cajan_07482 C.cajan_07496 C.cajan_07590 C.cajan_07614 C.cajan_07737 C.cajan_07745 C.cajan_07961 C.cajan_08048 C.cajan_08124 C.cajan_08252 C.cajan_08288 C.cajan_08300 C.cajan_08313 C.cajan_08361 C.cajan_08408 C.cajan_08493 C.cajan_08515 C.cajan_08539 C.cajan_08664 C.cajan_08749 C.cajan_08848 C.cajan_08972
C.cajan_08994 C.cajan_09042 C.cajan_09057 C.cajan_09069 C.cajan_09090 C.cajan_09171 C.cajan_09188 C.cajan_09212 C.cajan_09322 C.cajan_09347 C.cajan_09348 C.cajan_09384 C.cajan_09398 C.cajan_09455 C.cajan_09487 C.cajan_09513 C.cajan_09565 C.cajan_09593 C.cajan_09729 C.cajan_09870 C.cajan_09956 C.cajan_09985 C.cajan_10002 C.cajan_10100 C.cajan_10118
C.cajan_10124 C.cajan_10125 C.cajan_10156 C.cajan_10191 C.cajan_10208 C.cajan_10273 C.cajan_10332 C.cajan_10393 C.cajan_10397 C.cajan_10446 C.cajan_10605 C.cajan_10615 C.cajan_10691 C.cajan_10947 C.cajan_10960 C.cajan_11068 C.cajan_11205 C.cajan_11425 C.cajan_11443 C.cajan_11487 C.cajan_11492 C.cajan_11513 C.cajan_11571 C.cajan_11629 C.cajan_11874
C.cajan_11923 C.cajan_12213 C.cajan_12335 C.cajan_12336 C.cajan_12357 C.cajan_12426 C.cajan_12491 C.cajan_12585 C.cajan_12612 C.cajan_12667 C.cajan_12751 C.cajan_12764 C.cajan_12889 C.cajan_12941 C.cajan_12950 C.cajan_13024 C.cajan_13039 C.cajan_13065 C.cajan_13083 C.cajan_13180 C.cajan_13190 C.cajan_13218 C.cajan_13250 C.cajan_13261 C.cajan_13263
C.cajan_13278 C.cajan_13354 C.cajan_13407 C.cajan_13458 C.cajan_13465 C.cajan_13466 C.cajan_13476 C.cajan_13480 C.cajan_13481 C.cajan_13606 C.cajan_13624 C.cajan_13685 C.cajan_13718 C.cajan_13841 C.cajan_13929 C.cajan_13970 C.cajan_14044 C.cajan_14055 C.cajan_14116 C.cajan_14117 C.cajan_14245 C.cajan_14325 C.cajan_14452 C.cajan_14486 C.cajan_14490
C.cajan_14594 C.cajan_14683 C.cajan_14711 C.cajan_14737 C.cajan_14757 C.cajan_14845 C.cajan_14956 C.cajan_15020 C.cajan_15056 C.cajan_15250 C.cajan_15330 C.cajan_15397 C.cajan_15417 C.cajan_15429 C.cajan_15494 C.cajan_15522 C.cajan_15574 C.cajan_15619 C.cajan_15638 C.cajan_15657 C.cajan_15671 C.cajan_15760 C.cajan_15873 C.cajan_15903 C.cajan_15935
C.cajan_15953 C.cajan_15982 C.cajan_16020 C.cajan_16059 C.cajan_16067 C.cajan_16074 C.cajan_16297 C.cajan_16303 C.cajan_16397 C.cajan_16448 C.cajan_16449 C.cajan_16462 C.cajan_16475 C.cajan_16642 C.cajan_16742 C.cajan_16753 C.cajan_16763 C.cajan_16930 C.cajan_16995 C.cajan_17067 C.cajan_17183 C.cajan_17190 C.cajan_17197 C.cajan_17240 C.cajan_17242
C.cajan_17439 C.cajan_17472 C.cajan_17549 C.cajan_17651 C.cajan_17687 C.cajan_17698 C.cajan_17733 C.cajan_17736 C.cajan_17751 C.cajan_17839 C.cajan_17964 C.cajan_17974 C.cajan_17994 C.cajan_18037 C.cajan_18092 C.cajan_18151 C.cajan_18164 C.cajan_18267 C.cajan_18275 C.cajan_18331 C.cajan_18464 C.cajan_18473 C.cajan_18507 C.cajan_18512 C.cajan_18558
C.cajan_18634 C.cajan_18673 C.cajan_18678 C.cajan_18757 C.cajan_18759 C.cajan_18763 C.cajan_18771 C.cajan_18796 C.cajan_18823 C.cajan_18844 C.cajan_18886 C.cajan_18892 C.cajan_18905 C.cajan_19085 C.cajan_19174 C.cajan_19256 C.cajan_19276 C.cajan_19282 C.cajan_19304 C.cajan_19415 C.cajan_19423 C.cajan_19520 C.cajan_19522 C.cajan_19541 C.cajan_19543
C.cajan_19634 C.cajan_19721 C.cajan_19750 C.cajan_19751 C.cajan_19773 C.cajan_19780 C.cajan_19877 C.cajan_19884 C.cajan_19893 C.cajan_19919 C.cajan_20043 C.cajan_20106 C.cajan_20180 C.cajan_20191 C.cajan_20326 C.cajan_20368 C.cajan_20375 C.cajan_20438 C.cajan_20448 C.cajan_20453 C.cajan_20471 C.cajan_20472 C.cajan_20572 C.cajan_20624 C.cajan_20645
C.cajan_20683 C.cajan_20727 C.cajan_20762 C.cajan_20789 C.cajan_20833 C.cajan_20874 C.cajan_20907 C.cajan_20945 C.cajan_20946 C.cajan_21015 C.cajan_21119 C.cajan_21160 C.cajan_21266 C.cajan_21267 C.cajan_21306 C.cajan_21312 C.cajan_21328 C.cajan_21356 C.cajan_21360 C.cajan_21366 C.cajan_21434 C.cajan_21491 C.cajan_21508 C.cajan_21675 C.cajan_21681
C.cajan_21698 C.cajan_21704 C.cajan_21744 C.cajan_21746 C.cajan_21811 C.cajan_21834 C.cajan_21848 C.cajan_21918 C.cajan_21922 C.cajan_22003 C.cajan_22046 C.cajan_22116 C.cajan_22124 C.cajan_22129 C.cajan_22154 C.cajan_22238 C.cajan_22298 C.cajan_22308 C.cajan_22365 C.cajan_22386 C.cajan_22441 C.cajan_22471 C.cajan_22476 C.cajan_22505 C.cajan_22563
C.cajan_22627 C.cajan_22655 C.cajan_22657 C.cajan_22716 C.cajan_22810 C.cajan_22847 C.cajan_22905 C.cajan_22978 C.cajan_23028 C.cajan_23071 C.cajan_23127 C.cajan_23155 C.cajan_23190 C.cajan_23245 C.cajan_23337 C.cajan_23368 C.cajan_23421 C.cajan_23498 C.cajan_23507 C.cajan_23520 C.cajan_23647 C.cajan_23761 C.cajan_23762 C.cajan_24011 C.cajan_24075
C.cajan_24217 C.cajan_24244 C.cajan_24297 C.cajan_24367 C.cajan_24412 C.cajan_24530 C.cajan_24544 C.cajan_24593 C.cajan_24611 C.cajan_24679 C.cajan_24876 C.cajan_24928 C.cajan_24939 C.cajan_24965 C.cajan_24986 C.cajan_24987 C.cajan_25000 C.cajan_25044 C.cajan_25063 C.cajan_25145 C.cajan_25176 C.cajan_25241 C.cajan_25290 C.cajan_25347 C.cajan_25447
C.cajan_25493 C.cajan_25578 C.cajan_25612 C.cajan_25637 C.cajan_25647 C.cajan_25674 C.cajan_25901 C.cajan_26075 C.cajan_26113 C.cajan_26207 C.cajan_26238 C.cajan_26250 C.cajan_26258 C.cajan_26259 C.cajan_26316 C.cajan_26324 C.cajan_26325 C.cajan_26353 C.cajan_26354 C.cajan_26397 C.cajan_26483 C.cajan_26555 C.cajan_26669 C.cajan_26687 C.cajan_26757
C.cajan_26764 C.cajan_26837 C.cajan_26853 C.cajan_26881 C.cajan_26889 C.cajan_26978 C.cajan_27035 C.cajan_27079 C.cajan_27137 C.cajan_27189 C.cajan_27248 C.cajan_27281 C.cajan_27311 C.cajan_27415 C.cajan_27438 C.cajan_27445 C.cajan_27449 C.cajan_27450 C.cajan_27472 C.cajan_27474 C.cajan_27495 C.cajan_27499 C.cajan_27574 C.cajan_27653 C.cajan_27688
C.cajan_27698 C.cajan_27849 C.cajan_27960 C.cajan_27997 C.cajan_27998 C.cajan_28008 C.cajan_28009 C.cajan_28117 C.cajan_28125 C.cajan_28194 C.cajan_28350 C.cajan_28391 C.cajan_28428 C.cajan_28528 C.cajan_28585 C.cajan_28594 C.cajan_28640 C.cajan_28662 C.cajan_28668 C.cajan_28740 C.cajan_28765 C.cajan_28837 C.cajan_29040 C.cajan_29067 C.cajan_29106
C.cajan_29155 C.cajan_29214 C.cajan_29392 C.cajan_29433 C.cajan_29446 C.cajan_29519 C.cajan_29602 C.cajan_29628 C.cajan_29646 C.cajan_29715 C.cajan_29743 C.cajan_29749 C.cajan_29750 C.cajan_29959 C.cajan_30032 C.cajan_30058 C.cajan_30159 C.cajan_30208 C.cajan_30271 C.cajan_30273 C.cajan_30282 C.cajan_30296 C.cajan_30306 C.cajan_30457 C.cajan_30485
C.cajan_30509 C.cajan_30562 C.cajan_30596 C.cajan_30699 C.cajan_30721 C.cajan_30829 C.cajan_30845 C.cajan_30872 C.cajan_31075 C.cajan_31240 C.cajan_31288 C.cajan_31550 C.cajan_31553 C.cajan_31607 C.cajan_31613 C.cajan_31618 C.cajan_31646 C.cajan_31679 C.cajan_31682 C.cajan_31696 C.cajan_31788 C.cajan_31792 C.cajan_31913 C.cajan_31970 C.cajan_32060
C.cajan_32073 C.cajan_32117 C.cajan_32125 C.cajan_32170 C.cajan_32189 C.cajan_32195 C.cajan_32253 C.cajan_32508 C.cajan_32575 C.cajan_32620 C.cajan_32638 C.cajan_32792 C.cajan_32835 C.cajan_32855 C.cajan_32977 C.cajan_33086 C.cajan_33202 C.cajan_33236 C.cajan_33239 C.cajan_33424 C.cajan_33461 C.cajan_33512 C.cajan_33565 C.cajan_33589 C.cajan_33621
C.cajan_33675 C.cajan_33705 C.cajan_33743 C.cajan_33757 C.cajan_33971 C.cajan_34038 C.cajan_34052 C.cajan_34117 C.cajan_34135 C.cajan_34243 C.cajan_34348 C.cajan_34359 C.cajan_34385 C.cajan_34529 C.cajan_34565 C.cajan_34584 C.cajan_34662 C.cajan_34674 C.cajan_34766 C.cajan_34775 C.cajan_34785 C.cajan_34861 C.cajan_34935 C.cajan_34950 C.cajan_35110
C.cajan_35137 C.cajan_35146 C.cajan_35202 C.cajan_35203 C.cajan_35325 C.cajan_35347 C.cajan_35368 C.cajan_35409 C.cajan_35416 C.cajan_35492 C.cajan_35496 C.cajan_35524 C.cajan_35771 C.cajan_35782 C.cajan_35816 C.cajan_35818 C.cajan_35855 C.cajan_35885 C.cajan_35888 C.cajan_35901 C.cajan_35964 C.cajan_35969 C.cajan_35986 C.cajan_36065 C.cajan_36211
C.cajan_36313 C.cajan_36403 C.cajan_36440 C.cajan_36480 C.cajan_36599 C.cajan_36644 C.cajan_36647 C.cajan_36690 C.cajan_36820 C.cajan_36955 C.cajan_37109 C.cajan_37152 C.cajan_37159 C.cajan_37164 C.cajan_37172 C.cajan_37180 C.cajan_37195 C.cajan_37205 C.cajan_37206 C.cajan_37290 C.cajan_37335 C.cajan_37501 C.cajan_37502 C.cajan_37542 C.cajan_37634
C.cajan_37661 C.cajan_37703 C.cajan_37782 C.cajan_37846 C.cajan_37847 C.cajan_37859 C.cajan_37863 C.cajan_37950 C.cajan_37965 C.cajan_37977 C.cajan_37987 C.cajan_37988 C.cajan_37991 C.cajan_37992 C.cajan_38060 C.cajan_38071 C.cajan_38181 C.cajan_38205 C.cajan_38265 C.cajan_38323 C.cajan_38456 C.cajan_38471 C.cajan_38475 C.cajan_38507 C.cajan_38600
C.cajan_38609 C.cajan_38678 C.cajan_38778 C.cajan_38830 C.cajan_38837 C.cajan_38888 C.cajan_38953 C.cajan_38958 C.cajan_38959 C.cajan_39181 C.cajan_39358 C.cajan_39469 C.cajan_39607 C.cajan_39657 C.cajan_39658 C.cajan_39689 C.cajan_39733 C.cajan_39756 C.cajan_39772 C.cajan_39865 C.cajan_39936 C.cajan_39968 C.cajan_39969 C.cajan_39987 C.cajan_39990
C.cajan_40005 C.cajan_40009 C.cajan_40012 C.cajan_40059 C.cajan_40117 C.cajan_40140 C.cajan_40145 C.cajan_40147 C.cajan_40148 C.cajan_40203 C.cajan_40250 C.cajan_40300 C.cajan_40405 C.cajan_40434 C.cajan_40509 C.cajan_40525 C.cajan_40540 C.cajan_40595 C.cajan_40607 C.cajan_40630 C.cajan_40633 C.cajan_40737 C.cajan_40794 C.cajan_40882 C.cajan_40883
C.cajan_41038 C.cajan_41039 C.cajan_41217 C.cajan_41267 C.cajan_41326 C.cajan_41340 C.cajan_41374 C.cajan_41592 C.cajan_41617 C.cajan_41806 C.cajan_41908 C.cajan_41921 C.cajan_41969 C.cajan_42058 C.cajan_42087 C.cajan_42109 C.cajan_42148 C.cajan_42197 C.cajan_42284 C.cajan_42317 C.cajan_42383 C.cajan_42418 C.cajan_42444 C.cajan_42540 C.cajan_42701
C.cajan_42770 C.cajan_42774 C.cajan_42797 C.cajan_42809 C.cajan_42859 C.cajan_42877 C.cajan_42886 C.cajan_42911 C.cajan_43024 C.cajan_43070 C.cajan_43074 C.cajan_43075 C.cajan_43165 C.cajan_43182 C.cajan_43183 C.cajan_43201 C.cajan_43271 C.cajan_43277 C.cajan_43349 C.cajan_43389 C.cajan_43429 C.cajan_43449 C.cajan_43453 C.cajan_43599 C.cajan_43801
C.cajan_43818 C.cajan_43826 C.cajan_43950 C.cajan_43983 C.cajan_43999 C.cajan_44006 C.cajan_44049 C.cajan_44148 C.cajan_44190 C.cajan_44350 C.cajan_44465 C.cajan_44473 C.cajan_44478 C.cajan_44601 C.cajan_44747 C.cajan_44756 C.cajan_44959 C.cajan_45061 C.cajan_45137 C.cajan_45152 C.cajan_45183 C.cajan_45227 C.cajan_45358 C.cajan_45359 C.cajan_45396
C.cajan_45440 C.cajan_45629 C.cajan_46030 C.cajan_46119 C.cajan_46257 C.cajan_46370 C.cajan_46378 C.cajan_46382 C.cajan_46431 C.cajan_46447 C.cajan_46540 C.cajan_46600 C.cajan_46780 C.cajan_46799 C.cajan_46836 C.cajan_46876 C.cajan_46924 C.cajan_46948 C.cajan_46960 C.cajan_46989 C.cajan_47021 C.cajan_47083 C.cajan_47230 C.cajan_47355 C.cajan_47477
C.cajan_47647 C.cajan_47934 C.cajan_47997 C.cajan_48051 C.cajan_48053 C.cajan_48162 C.cajan_48228 C.cajan_48290 C.cajan_48299 C.cajan_48375 C.cajan_48530 C.cajan_48657
